One subsystem of EMBL GEMs Herbaspirillum seropedicae Z67, a genome-scale metabolic model of Herbaspirillum seropedicae Z67: 3 reactions and 5 genes.
The model file names no subsystems; reactions are grouped by the subsystem or pathway that their identifiers have in BiGG, VMH, KEGG or MetaCyc, so a group may be only a fragment of its pathway.

1. Alcohol dehydrogenase  glycerol  NADP, EC 1.1.1.72
   D-Glyceraldehyde + H+ + NADPH => Glycerol + NADP+  (cytosol)
   Genes: ACP92_RS01585 [WP_013232368_1] or ACP92_RS13540 [WP_013234681_1]

2. Dihydroxyacetone kinase, EC 2.7.1.29
   ATP + Dihydroxyacetone => ADP + Dihydroxyacetone phosphate + H+  (cytosol)
   Genes: ACP92_RS15450 [WP_013235037_1]

3. D-Glyceraldehyde dehydrogenase, EC 1.2.1.3
   D-Glyceraldehyde + H2O + NAD+ => (R)-Glycerate + 2 H+ + NADH  (cytosol)
   Genes: adh [WP_013233897_1] or ACP92_RS19705 [WP_013235885_1]

Genes: ACP92_RS01585, ACP92_RS13540, ACP92_RS15450, adh, ACP92_RS19705

Subsystem: Glycerolipid metabolism